Histidine biosynthesis in Chryseolinea soli KIS68-18

Genome GCF_003589925.1 (Bacteroidota); 11 of 11 orthologous groups present.

- PrsA, Phosphoribosylpyrophosphate synthetase (COG0462; EC 2.7.6.1): D4L85_RS23405 (WP_119756587.1, 311 aa), D4L85_RS29770 (WP_119757771.1, 309 aa)
- HisG, ATP phosphoribosyltransferase (COG0040; EC 2.4.2.17): D4L85_RS29415 (WP_119757703.1, 286 aa)
- HisI2, Phosphoribosyl-ATP pyrophosphohydrolase (COG0140; EC 3.6.1.31): D4L85_RS29450 (WP_119757710.1, 198 aa)
- HisI1, Phosphoribosyl-AMP cyclohydrolase (COG0139; EC 3.5.4.19): D4L85_RS29450 (WP_119757710.1, 198 aa)
- HisA, Phosphoribosylformimino-5-aminoimidazole carboxamide ribonucleotide (ProFAR) isomerase (COG0106; EC 5.3.1.16): D4L85_RS08930 (WP_119753998.1, 247 aa), D4L85_RS29440 (WP_119757708.1, 237 aa)
- HisF, Imidazole glycerol-phosphate, synthase subunit (COG0107; EC 4.3.2.10): D4L85_RS29445 (WP_119757709.1, 251 aa)
- HisH, Imidazole glycerol-phosphate synthase, glutamine amidotransferase subunit (COG0118; EC 4.3.2.10): D4L85_RS29435 (WP_119757707.1, 194 aa)
- HisB2, Imidazole glycerol-phosphate dehydratase (COG0131; EC 4.2.1.19): D4L85_RS29430 (WP_119757706.1, 371 aa)
- HisB1/GmhB, Histidinol phosphatase, HAD superfamily (COG0241; EC 3.1.3.15): D4L85_RS29430 (WP_119757706.1, 371 aa)
- HIS2, Histidinol phosphatase, PHP family (COG1387; EC 3.1.3.15): D4L85_RS19815 (WP_119755934.1, 282 aa)
- HisD, Histidinol dehydrogenase (COG0141; EC 1.1.1.23): D4L85_RS29420 (WP_119757704.1, 426 aa)
